MapMan bin: Protein homeostasis > ubiquitin-proteasome system > membrane-associated protein degradation > ER-associated protein degradation (ERAD) > HRD1 E3 ubiquitin ligase complex > associated plant-specific component EBS7
Species: Manihot esculenta
Database: MapMan bin assignment (MapMan store resource 540)
Identifier: 19.2.4.2.1.5
Parent bin: Protein homeostasis > ubiquitin-proteasome system > membrane-associated protein degradation > ER-associated protein degradation (ERAD) > HRD1 E3 ubiquitin ligase complex

Genes assigned to this bin (1):
- LOC110618217 (uncharacterized LOC110618217)
